Organism: Micromonas commoda
Source: MapMan bin assignment (PLAZA 5.0)

Genes assigned to this bin (1):
- MCO10G401

MapMan bin: Cell cycle organisation > DNA replication > elongation > DNA-tracking platform > PCNA sliding clamp loader complex > component RFC4
Identifier: 13.2.3.4.2.4
Parent bin: Cell cycle organisation > DNA replication > elongation > DNA-tracking platform > PCNA sliding clamp loader complex
